Organism: Zea mays

Ligands in cell-cell communication lists:
B6U4D1: listed by PlantPhoneDB; from orthologs

Receptor: B7ZYR5